Phenylalanine metabolism - Halarchaeum sp. CBA1220
KEGG pathway halr00360
Organism: Halarchaeum sp. CBA1220 (Prokaryotes > Archaea > Methanobacteriota > Halarchaeum)
The steps and any description are KEGG's general ones. This genome's genes are matched to them by orthology.
Class: Metabolism > Amino acid metabolism

## Reactions
* Phenylpyruvate <=> L-Phenylalanine. L-Phenylalanine + 2-Oxoglutarate <=> Phenylpyruvate + L-Glutamate (R00694, EC 2.6.1.1, 2.6.1.9). Catalysed by aspartate aminotransferase: EFA46_007015, EFA46_007950; histidinol-phosphate aminotransferase: EFA46_008325.
* L-Phenylalanine => 2-Phenylacetamide. L-Phenylalanine + Oxygen <=> 2-Phenylacetamide + CO2 (R00698, EC 1.11.1.21). Catalysed by catalase-peroxidase: katG (EFA46_005520).
* Phenethylamine <=> Phenylacetaldehyde. Phenethylamine + Oxygen + H2O <=> Phenylacetaldehyde + Ammonia + Hydrogen peroxide (R02613, EC 1.4.3.21). Catalysed by primary-amine oxidase: EFA46_013895.
